Organism: Cryptobacterium curtum DSM 15641. Proteins placed by automatic annotation (unreviewed entries).

Sub-pathway: D-ribose 5-phosphate from beta-D-ribopyranose
Step 2 of 2: ribokinase (EC 2.7.1.15). Genes: rbsK (Ccur_04400, C7MMM3)
  D-ribose + ATP = D-ribose 5-phosphate + ADP + H(+) [RHEA:13697]

Pathway: D-ribose degradation (carbohydrate metabolism) in Cryptobacterium curtum DSM 15641.
